EMBL GEMs Kushneria aurantia DSM 21353: Nucleotide Salvage Pathway
Organism: Kushneria aurantia DSM 21353
98 reactions and 63 genes.
The model file names no subsystems; reactions are grouped by the subsystem or pathway that their identifiers have in BiGG, VMH, KEGG or MetaCyc, so a group may be only a fragment of its pathway.

1. 3'-nucleotidase (UMP) (periplasm) (3NTD2pp), EC 3.1.3.6
   3'-UMP + H2O → Phosphate + Uridine  (periplasm)

2. Adenine deaminase (ADD), EC 3.5.4.2
   Adenine + H+ + H2O → Hypoxanthine + Ammonium  (cytosol)
   Genes: WP_026351823.1

3. Hypoxanthine dehydrogenase (HXAND), EC 1.17.1.4
   H2O + Hypoxanthine + NAD+ → H+ + NADH + Xanthine  (cytosol)
   Genes: WP_019950823.1 or (WP_019950345.1 and WP_019950346.1)

4. Xanthine dehydrogenase (XAND), EC 1.17.1.4
   H2O + NAD+ + Xanthine → H+ + NADH + Urate  (cytosol)
   Genes: WP_019950823.1 or (WP_019950345.1 and WP_019950346.1)

5. Xanthine phosphoribosyltransferase (XPPT), EC 2.4.2.8
   5-Phospho-alpha-D-ribose 1-diphosphate + Xanthine → Diphosphate + Xanthosine 5'-phosphate  (cytosol)
   Genes: WP_019952217.1

6. 5'-nucleotidase (XMP) (NTD10), EC 3.1.3.5
   H2O + Xanthosine 5'-phosphate → Phosphate + Xanthosine  (cytosol)
   Genes: WP_019951312.1

7. Xanthosine hydrolase (XTSNH), EC 3.2.2.1
   H2O + Xanthosine → D-Ribose + Xanthine  (cytosol)
   Genes: WP_019950296.1

8. Hypoxanthine phosphoribosyltransferase (Hypoxanthine) (HXPRT), EC 2.4.2.8
   Hypoxanthine + 5-Phospho-alpha-D-ribose 1-diphosphate → IMP + Diphosphate  (cytosol)
   Genes: WP_019951602.1 or WP_019952217.1

9. 5'-nucleotidase (IMP) (NTD11), EC 3.1.3.5
   H2O + IMP → Inosine + Phosphate  (cytosol)
   Genes: WP_019951312.1

10. Inosine hydrolase (INSH), EC 3.2.2.8
   H2O + Inosine → Hypoxanthine + D-Ribose  (cytosol)
   Genes: WP_019950296.1

11. Purine-nucleoside phosphorylase (Deoxyinosine) (PUNP6), EC 2.4.2.4
   Deoxyinosine + Phosphate ⇌ 2-Deoxy-D-ribose 1-phosphate + Hypoxanthine  (cytosol)

12. Deoxyuridine phosphorylase (DURIPP), EC 2.4.2.4
   Deoxyuridine + Phosphate ⇌ 2-Deoxy-D-ribose 1-phosphate + Uracil  (cytosol)

13. Thymidine phosphorylase (TMDPP), EC 2.4.2.4
   Phosphate + Thymidine ⇌ 2-Deoxy-D-ribose 1-phosphate + Thymine  (cytosol)

14. Uracil phosphoribosyltransferase (UPPRT), EC 2.4.2.9
   5-Phospho-alpha-D-ribose 1-diphosphate + Uracil → Diphosphate + UMP  (cytosol)
   Genes: WP_019952215.1

15. 5'-nucleotidase (UMP) (NTD2), EC 3.1.3.5
   H2O + UMP → Phosphate + Uridine  (cytosol)
   Genes: WP_019951312.1

16. Uridine kinase  ATPUridine (URIK1), EC 2.7.1.48
   ATP + Uridine → ADP + H+ + UMP  (cytosol)
   Genes: WP_019951400.1 or WP_019952589.1

17. UMP kinase (UMPK), EC 2.7.4.4
   ATP + UMP ⇌ ADP + UDP  (cytosol)
   Genes: WP_019950648.1 or WP_019952291.1

18. Uridine kinase (GTP:Uridine) (URIK2), EC 2.7.1.48
   GTP + Uridine → GDP + H+ + UMP  (cytosol)
   Genes: WP_019951400.1 or WP_019952589.1

19. Adenylate kinase (ADK1), EC 2.7.4.3
   AMP + ATP ⇌ 2 ADP  (cytosol)
   Genes: WP_019951720.1

20. Adentylate kinase (GTP) (ADK3), EC 2.7.4.4
   AMP + GTP ⇌ ADP + GDP  (cytosol)
   Genes: WP_019951720.1

21. ADPribose diphosphatase (ADPRDP), EC 3.6.1.13
   ADPribose + H2O → AMP + 2 H+ + Alpha-D-Ribose 5-phosphate  (cytosol)
   Genes: WP_019951308.1 or WP_019951941.1 or WP_019952955.1

22. Adenine phosphoribosyltransferase (ADPT), EC 2.4.2.8
   Adenine + 5-Phospho-alpha-D-ribose 1-diphosphate → AMP + Diphosphate  (cytosol)
   Genes: WP_019952218.1

23. Ap4A synthetase (AP4AS), EC 2.7.7
   2 ATP + H+ → P1,P4-Bis(5'-adenosyl) tetraphosphate + Diphosphate  (cytosol)
   Genes: WP_019950699.1

24. Ap4A hydrolase (AP4AH), EC 3.6.1.41
   P1,P4-Bis(5'-adenosyl) tetraphosphate + H2O → 2 ADP + 2 H+  (cytosol)
   Genes: WP_019952603.1

25. ATP amine hydrolysis (spontaneous) (ATPHs), EC 3.5.4.18
   ATP + H+ + H2O → ITP + Ammonium  (cytosol)
   Genes: none (spontaneous)

26. Adentylate kinase (ITP) (ADK4)
   AMP + ITP ⇌ ADP + IDP  (cytosol)
   Genes: WP_019951720.1

27. Nucleoside-triphosphatase (ITP) (NTP10), EC 3.6.1.5
   H2O + ITP → H+ + IDP + Phosphate  (cytosol)
   Genes: WP_019953120.1

28. Nucleoside triphosphate pyrophosphorylase (itp) (NTPP9), EC 3.6.1.8
   H2O + ITP → H+ + IMP + Diphosphate  (cytosol)
   Genes: WP_019949931.1

29. Cytosine deaminase (CSND), EC 3.5.4.1
   Cytosine + H+ + H2O → Ammonium + Uracil  (cytosol)
   Genes: WP_019951580.1 or WP_019951753.1

30. Cytidylate kinase (CMP) (CYTK1), EC 2.7.4.25
   ATP + CMP ⇌ ADP + CDP  (cytosol)
   Genes: WP_019952291.1

31. Nucleoside-diphosphate kinase (ATP:CDP) (NDPK3), EC 2.7.4.6
   ATP + CDP ⇌ ADP + CTP  (cytosol)
   Genes: WP_019951720.1 or WP_019952052.1

32. Nucleoside-triphosphatase (CTP) (NTP5), EC 3.6.1.5
   CTP + H2O → CDP + H+ + Phosphate  (cytosol)
   Genes: WP_019953120.1

33. Ribonucleoside-diphosphate reductase (CDP) (RNDR3), EC 1.17.4.1
   CDP + Reduced thioredoxin → DCDP + H2O + Oxidized thioredoxin  (cytosol)
   Genes: WP_019953135.1 or (WP_019952869.1 and WP_019952870.1)

34. Cytidylate kinase (dCMP) (CYTK2), EC 2.7.4.25
   ATP + DCMP ⇌ ADP + DCDP  (cytosol)
   Genes: WP_019952291.1

35. Nucleoside-diphosphate kinase (ATP:dCDP) (NDPK7), EC 2.7.4.6
   ATP + DCDP ⇌ ADP + DCTP  (cytosol)
   Genes: WP_019951720.1 or WP_019952052.1

36. DCTP deaminase (DCTPD), EC 3.5.4.13
   DCTP + H+ + H2O → DUTP + Ammonium  (cytosol)
   Genes: WP_026352048.1

37. DUTP diphosphatase (DUTPDP), EC 3.6.1.23
   DUTP + H2O → DUMP + H+ + Diphosphate  (cytosol)
   Genes: WP_019950681.1

38. 5'-nucleotidase (dUMP) (NTD1), EC 3.1.3.89
   DUMP + H2O → Deoxyuridine + Phosphate  (cytosol)
   Genes: WP_019951312.1

39. Deoxyuridine kinase (ATP:Deoxyuridine) (DURIK1), EC 2.7.1.21
   ATP + Deoxyuridine → ADP + DUMP + H+  (cytosol)

40. Thymidylate synthase (TMDS), EC 2.1.1.45
   DUMP + 5,10-Methylenetetrahydrofolate → 7,8-Dihydrofolate + DTMP  (cytosol)
   Genes: WP_019950091.1 or WP_019951928.1

41. DTMP kinase (DTMPK), EC 2.7.4.9
   ATP + DTMP ⇌ ADP + DTDP  (cytosol)
   Genes: WP_019951643.1

42. Nucleoside-diphosphate kinase (ATP:dTDP) (NDPK4), EC 2.7.4.6
   ATP + DTDP ⇌ ADP + DTTP  (cytosol)
   Genes: WP_019951720.1 or WP_019952052.1

43. Nucleoside triphosphate pyrophosphorylase (dttp) (NTPP7), EC 3.6.1.19
   DTTP + H2O → DTMP + H+ + Diphosphate  (cytosol)
   Genes: WP_019951677.1

44. 5'-nucleotidase (dTMP) (NTD5), EC 3.1.3.89
   DTMP + H2O → Phosphate + Thymidine  (cytosol)
   Genes: WP_019951312.1

45. Nucleoside-diphosphate kinase (ATP:dUDP) (NDPK6), EC 2.7.4.6
   ATP + DUDP ⇌ ADP + DUTP  (cytosol)
   Genes: WP_019951720.1 or WP_019952052.1

46. Nucleoside triphosphate pyrophosphorylase (dctp) (NTPP3), EC 3.6.1.65
   DCTP + H2O → DCMP + H+ + Diphosphate  (cytosol)
   Genes: WP_019951677.1

47. 5'-nucleotidase (dCMP) (NTD3), EC 3.1.3.89
   DCMP + H2O → Deoxycytidine + Phosphate  (cytosol)
   Genes: WP_019951312.1

48. Deoxycytidine deaminase (DCYTD), EC 3.5.4.5
   Deoxycytidine + H+ + H2O → Deoxyuridine + Ammonium  (cytosol)
   Genes: WP_019949862.1 or WP_083920804.1

49. Nucleoside triphosphate pyrophosphorylase (ctp) (NTPP4), EC 3.6.1.8
   CTP + H2O → CMP + H+ + Diphosphate  (cytosol)
   Genes: WP_019951677.1

50. Diguanylate cyclase (DGUNC)
   2 GTP → 2 Diphosphate + Cyclic diguanosine monophosphate  (cytosol)
   Genes: WP_019949888.1 or WP_019949919.1 or WP_019950026.1 or WP_019950413.1 or WP_019950428.1 or WP_019952155.1 or WP_019952271.1 or WP_019952490.1 or WP_026351790.1 or WP_083920780.1 or WP_083920807.1 or WP_083920810.1 or WP_083920830.1 or WP_083920834.1 or WP_083920864.1

51. GTP amine hydrolysis (spontaneous) (GTPHs)
   GTP + H+ + H2O → Ammonium + XTP  (cytosol)
   Genes: none (spontaneous)

52. Nucleoside triphosphate pyrophosphorylase (xtp) (NTPP11), EC 3.6.1.66
   H2O + XTP → H+ + Diphosphate + Xanthosine 5'-phosphate  (cytosol)
   Genes: WP_019949931.1

53. Guanylate cyclase (GUACYC), EC 4.6.1.2
   GTP → 3',5'-Cyclic GMP + Diphosphate  (cytosol)

54. 3',5'-cyclic-nucleotide phosphodiesterase (PDE4), EC 3.1.4.35
   3',5'-Cyclic GMP + H2O → GMP + H+  (cytosol)
   Genes: WP_019952957.1 or WP_019953263.1 or WP_083920783.1

55. Guanylate kinase (GMP:ATP) (GK1), EC 2.7.4.8
   ATP + GMP ⇌ ADP + GDP  (cytosol)
   Genes: WP_019950004.1 or WP_019953030.1

56. 5'-nucleotidase (GMP) (NTD9), EC 3.1.3.5
   GMP + H2O → Guanosine + Phosphate  (cytosol)
   Genes: WP_019951312.1

57. Guanine deaminase (GUAD), EC 3.5.4.3
   Guanine + H+ + H2O → Ammonium + Xanthine  (cytosol)
   Genes: WP_019950348.1

58. Guanine phosphoribosyltransferase (GUAPRT), EC 2.4.2.8
   Guanine + 5-Phospho-alpha-D-ribose 1-diphosphate → GMP + Diphosphate  (cytosol)
   Genes: WP_019951602.1 or WP_019952217.1 or WP_019952218.1

59. Linear diguanylate phosphodiesterase (LDGUNPD)
   H2O + 5-Phosphoguanylyl(3->5)guanosine → 2 GMP + H+  (cytosol)

60. Malonic semialdehyde reductase (MSAR), EC 1.1.1.298
   H+ + Malonate semialdehyde + NADPH → 3-Hydroxypropanoate + NADP+  (cytosol)
   Genes: WP_019952796.1

61. Nucleoside-diphosphate kinase (ATP:GDP) (NDPK1), EC 2.7.4.6
   ATP + GDP ⇌ ADP + GTP  (cytosol)
   Genes: WP_019951720.1 or WP_019952052.1

62. Nucleoside-diphosphate kinase (ATP:UDP) (NDPK2), EC 2.7.4.6
   ATP + UDP ⇌ ADP + UTP  (cytosol)
   Genes: WP_019951720.1 or WP_019952052.1

63. Nucleoside triphosphate pyrophosphorylase (utp) (NTPP8), EC 3.6.1.8
   H2O + UTP → H+ + Diphosphate + UMP  (cytosol)
   Genes: WP_019951677.1

64. Nicotinate-nucleotide adenylyltransferase (NNATr), EC 2.7.7.18
   ATP + H+ + Nicotinate D-ribonucleotide ⇌ Deamino-NAD+ + Diphosphate  (cytosol)
   Genes: WP_019953078.1

65. 5'-nucleotidase (XMP) (NTD10pp), EC 3.1.3.5
   H2O + Xanthosine 5'-phosphate → Phosphate + Xanthosine  (periplasm)

66. 5'-nucleotidase (IMP) (NTD11pp), EC 3.1.3.5
   H2O + IMP → Inosine + Phosphate  (periplasm)

67. 5'-nucleotidase (dUMP) (NTD1pp), EC 3.1.3.89
   DUMP + H2O → Deoxyuridine + Phosphate  (periplasm)

68. 5'-nucleotidase (dCMP) (NTD3pp), EC 3.1.3.89
   DCMP + H2O → Deoxycytidine + Phosphate  (periplasm)

69. 5'-nucleotidase (CMP) (NTD4), EC 3.1.3.91
   CMP + H2O → Cytidine + Phosphate  (cytosol)
   Genes: WP_019951312.1

70. Cytidine deaminase (CYTD), EC 3.5.4.5
   Cytidine + H+ + H2O → Ammonium + Uridine  (cytosol)
   Genes: WP_019949862.1 or WP_083920804.1

71. ATP:cytidine 5'-phosphotransferase (CYTDK1), EC 2.7.1.48
   ATP + Cytidine → ADP + CMP + H+  (cytosol)
   Genes: WP_019951400.1 or WP_019952589.1

72. Cytidine kinase (GTP) (CYTDK2), EC 2.7.1.48
   Cytidine + GTP → CMP + GDP + H+  (cytosol)
   Genes: WP_019951400.1 or WP_019952589.1

73. 5'-nucleotidase (CMP) (NTD4pp), EC 3.1.3.91
   CMP + H2O → Cytidine + Phosphate  (periplasm)

74. 5'-nucleotidase (dAMP) (NTD6pp), EC 3.1.3.89
   DAMP + H2O → Deoxyadenosine + Phosphate  (periplasm)

75. 5'-nucleotidase (AMP) (NTD7), EC 3.1.3.5
   AMP + H2O → Adenosine + Phosphate  (cytosol)
   Genes: WP_019951312.1

76. Adenosine deaminase (ADA), EC 3.5.4.4
   Adenosine + H+ + H2O → Inosine + Ammonium  (cytosol)
   Genes: WP_019951292.1

77. Adenosine kinase (ADNK1), EC 2.7.1.74
   Adenosine + ATP → ADP + AMP + H+  (cytosol)
   Genes: WP_019951720.1

78. Nucleoside-triphosphatase (GTP) (NTP3), EC 3.6.5.6
   GTP + H2O → GDP + H+ + Phosphate  (cytosol)
   Genes: WP_019953120.1

79. Nucleoside triphosphate pyrophosphorylase (gtp) (NTPP2), EC 3.6.1.8
   GTP + H2O → GMP + H+ + Diphosphate  (cytosol)
   Genes: WP_019951677.1 or WP_026351965.1

80. Nucleoside triphosphate pyrophosphorylase (atp) (NTPP6), EC 3.6.1.8
   ATP + H2O → AMP + H+ + Diphosphate  (cytosol)
   Genes: WP_019951677.1

81. 3',5'-cyclic-nucleotide phosphodiesterase (PDE1), EC 3.1.4.53
   CAMP + H2O → AMP + H+  (cytosol)
   Genes: WP_019952957.1 or WP_019953263.1 or WP_026351790.1 or WP_083920783.1

82. Ribonucleoside-diphosphate reductase (ADP) (RNDR1), EC 1.17.4.1
   ADP + Reduced thioredoxin → DADP + H2O + Oxidized thioredoxin  (cytosol)
   Genes: WP_019953135.1 or (WP_019952869.1 and WP_019952870.1)

83. Deoxyadenylate kinase (DADK), EC 2.7.4.3
   ATP + DAMP ⇌ ADP + DADP  (cytosol)
   Genes: WP_019951720.1 or WP_051091028.1

84. Nucleoside-diphosphate kinase (ATP:dADP) (NDPK8), EC 2.7.4.6
   ATP + DADP ⇌ ADP + DATP  (cytosol)
   Genes: WP_019951720.1 or WP_019952052.1

85. DATP amine hydrolysis (spontaneous) (DATPHs)
   DATP + H+ + H2O → DITP + Ammonium  (cytosol)
   Genes: none (spontaneous)

86. Nucleoside triphosphate pyrophosphorylase (ditp) (NTPP10), EC 3.6.1.66
   DITP + H2O → DIMP + H+ + Diphosphate  (cytosol)
   Genes: WP_019949931.1

87. 5'-nucleotidase (dIMP) (NTD12)
   DIMP + H2O → Deoxyinosine + Phosphate  (cytosol)
   Genes: WP_019951312.1

88. Nucleoside triphosphate pyrophosphorylase (datp) (NTPP5), EC 3.6.1.19
   DATP + H2O → DAMP + H+ + Diphosphate  (cytosol)
   Genes: WP_019951677.1

89. 5'-nucleotidase (dAMP) (NTD6), EC 3.1.3.89
   DAMP + H2O → Deoxyadenosine + Phosphate  (cytosol)
   Genes: WP_019951312.1

90. Deoxyadenosine deaminase (DADA), EC 3.5.4.4
   Deoxyadenosine + H+ + H2O → Deoxyinosine + Ammonium  (cytosol)
   Genes: WP_019951292.1

91. Ribonucleoside-diphosphate reductase (GDP) (RNDR2), EC 1.17.4.1
   GDP + Reduced thioredoxin → DGDP + H2O + Oxidized thioredoxin  (cytosol)
   Genes: WP_019953135.1 or (WP_019952869.1 and WP_019952870.1)

92. Deoxyguanylate kinase (dGMP:ATP) (DGK1), EC 2.7.4.8
   ATP + DGMP ⇌ ADP + DGDP  (cytosol)
   Genes: WP_019950004.1 or WP_019953030.1

93. Nucleoside-diphosphate kinase (ATP:dGDP) (NDPK5), EC 2.7.4.6
   ATP + DGDP ⇌ ADP + DGTP  (cytosol)
   Genes: WP_019951720.1 or WP_019952052.1

94. Nucleoside triphosphate pyrophosphorylase (dgtp) (NTPP1), EC 3.6.1.19
   DGTP + H2O → DGMP + H+ + Diphosphate  (cytosol)
   Genes: WP_019951677.1 or WP_026351965.1

95. 5'-nucleotidase (dGMP) (NTD8), EC 3.1.3.89
   DGMP + H2O → Deoxyguanosine + Phosphate  (cytosol)
   Genes: WP_019951312.1

96. Nucleoside triphosphate tripolyhydrolase (NTPTP1), EC 3.1.5.1
   DGTP + H2O → Deoxyguanosine + Inorganic triphosphate  (cytosol)
   Genes: WP_026351781.1

97. Ribonucleoside-diphosphate reductase (UDP) (RNDR4), EC 1.17.4.1
   Reduced thioredoxin + UDP → DUDP + H2O + Oxidized thioredoxin  (cytosol)
   Genes: WP_019953135.1 or (WP_019952869.1 and WP_019952870.1)

98. Ribonucleoside-triphosphate reductase (GTP) (flavodoxin) (RNTR2c)
   GTP + Flavodoxin (reduced) - obsolete → DGTP + H2O + Flavodoxin (oxidized) - obsolete  (cytosol)

Genes: WP_019951292.1, WP_026351823.1, WP_019951720.1, WP_019951308.1, WP_019951941.1, WP_019952955.1, WP_019952218.1, WP_019952603.1, WP_019950699.1, WP_019951580.1, WP_019951753.1, WP_019949862.1, WP_083920804.1, WP_019951400.1, WP_019952589.1, WP_019952291.1, WP_051091028.1, WP_026352048.1, WP_019950004.1, WP_019953030.1, WP_019949888.1, WP_019949919.1, WP_019950026.1, WP_019950413.1, WP_019950428.1, WP_019952155.1, WP_019952271.1, WP_019952490.1, WP_026351790.1, WP_083920780.1, WP_083920807.1, WP_083920810.1, WP_083920830.1, WP_083920834.1, WP_083920864.1, WP_019951643.1, WP_019950681.1, WP_019950348.1, WP_019951602.1, WP_019952217.1, WP_019950823.1, WP_019950345.1, WP_019950346.1, WP_019950296.1, WP_019952796.1, WP_019952052.1, WP_019953078.1, WP_019951312.1, WP_019953120.1, WP_019951677.1, WP_026351965.1, WP_019949931.1, WP_026351781.1, WP_019952957.1, WP_019953263.1, WP_083920783.1, WP_019953135.1, WP_019952869.1, WP_019952870.1, WP_019950091.1, WP_019951928.1, WP_019950648.1, WP_019952215.1